Fructose and mannose metabolism - Treponema succinifaciens
KEGG pathway tsu00051
Organism: Treponema succinifaciens (Prokaryotes > Bacteria > Spirochaetota > Treponema)
The steps and any description are KEGG's general ones. This genome's genes are matched to them by orthology.
Class: Metabolism > Carbohydrate metabolism

## GDP-Man biosynthesis, Man => GDP-Man (module M01015, partly present)
Step 1: D-Mannose => D-Mannose 6-phosphate. ATP + D-Mannose <=> ADP + D-Mannose 6-phosphate (R01326, EC 2.7.1.1). Catalysed by hexokinase: Tresu_1557.
Step 2: D-Mannose 6-phosphate <=> D-Mannose 1-phosphate. Reaction R01818. No gene is listed for this step.
Step 3: D-Mannose 1-phosphate => GDP-mannose. GTP + D-Mannose 1-phosphate <=> Diphosphate + GDP-mannose (R00885, EC 2.7.7.13). Catalysed by mannose-1-phosphate guanylyltransferase: Tresu_1263.

## Further reactions
- D-Fructose 6-phosphate <=> D-Mannose 6-phosphate. D-Mannose 6-phosphate <=> D-Fructose 6-phosphate (R00772, EC 5.3.1.8). Catalysed by mannose-6-phosphate isomerase: Tresu_1846.
- D-Fructose => D-Fructose 6-phosphate. ATP + D-Fructose <=> ADP + D-Fructose 6-phosphate (R00760, EC 2.7.1.1, 2.7.1.4). Catalysed by hexokinase: Tresu_1557; fructokinase: Tresu_0934.
- D-Fructose 6-phosphate => D-Fructose 1,6-bisphosphate. ATP + D-Fructose 6-phosphate <=> ADP + D-Fructose 1,6-bisphosphate (R00756, EC 2.7.1.11). Catalysed by 6-phosphofructokinase 1: Tresu_2204; ATP-dependent phosphofructokinase / diphosphate-dependent phosphofructokinase: Tresu_0342.
- D-Fructose 6-phosphate <=> D-Fructose 1,6-bisphosphate. Diphosphate + D-Fructose 6-phosphate <=> Orthophosphate + D-Fructose 1,6-bisphosphate (R00764, EC 2.7.1.90). Catalysed by ATP-dependent phosphofructokinase / diphosphate-dependent phosphofructokinase: Tresu_0342.
- D-Fructose 1,6-bisphosphate <=> D-Glyceraldehyde 3-phosphate. D-Fructose 1,6-bisphosphate <=> Glycerone phosphate + D-Glyceraldehyde 3-phosphate (R01068, EC 4.1.2.13). Catalysed by fructose-bisphosphate aldolase, class II: Tresu_1054.
- D-Glyceraldehyde 3-phosphate <=> Glycerone phosphate (R01015, EC 5.3.1.1). Catalysed by triosephosphate isomerase (TIM): Tresu_0969.
- D-Fructose 1-phosphate <=> Glycerone phosphate + D-Glyceraldehyde (R02568, EC 4.1.2.13). Catalysed by fructose-bisphosphate aldolase, class II: Tresu_1054.
- 1,4-beta-D-Mannan => D-Mannose. 1,4-beta-D-Mannan + (n-1) H2O <=> n D-Mannose (R01332, EC 3.2.1.78). Catalysed by mannan endo-1,4-beta-mannosidase: Tresu_1057.
- alpha-D-Glucose <=> D-Fructose (R00878, EC 5.3.1.5). Catalysed by xylose isomerase: Tresu_1283.
